# Gastric cancer - Pteronotus mesoamericanus (Parnell's mustached bat)
KEGG pathway ppam05226
Organism: Pteronotus mesoamericanus (Parnell's mustached bat) (Eukaryotes > Animals > Mammals > Chiroptera)
Genes are placed on KEGG's reference pathway by orthology. The organism may not use every step.
Class: Human Diseases > Cancer: specific types

Gastric cancer (GC) is one of the world's most common cancers. According to Lauren's histological classification gastric cancer is divided into two distinct histological groups - the intestinal and diffuse types. Several genetic changes have been identified in intestinal-type GC. The intestinal metaplasia is characterized by mutations in p53 gene, reduced expression of retinoic acid receptor beta (RAR-beta) and hTERT expression. Gastric adenomas furthermore display mutations in the APC gene, reduced p27 expression and cyclin E amplification. In addition, amplification and overexpression of c-ErbB2, reduced TGF-beta receptor type I (TGFBRI) expression and complete loss of p27 expression are commonly observed in more advanced GC. The main molecular changes observed in diffuse-type GCs include loss of E-cadherin function by mutations in CDH1 and amplification of MET and FGFR2F.

[Interactions and regulation (reference wiring, genes placed by orthology)]
- CDX2 induces expression of MUC2, CDH17, REG4 and ABCB1.
- CDX2 represses expression of SHH.
- WNT1 group (WNT1, WNT2, WNT2B, WNT3, WNT3A, WNT4, WNT5A, WNT5B, WNT6, WNT7B, WNT7A, WNT8B, WNT8A, WNT9B, WNT9A, WNT10B, WNT10A, WNT11, WNT16) activates the complex of LRP5/LRP6 + FZD1 group (FZD1, FZD7, FZD2, FZD3, FZD4, FZD8, FZD5, FZD6, FZD9, FZD10).
- FZD1 group activates DVL3/DVL2/DVL1.
- DVL3/DVL2/DVL1 binds FRAT1/FRAT2.
- DVL3/DVL2/DVL1 inhibits GSK3B.
- The complex of AXIN1/AXIN2 + APC2/APC + GSK3B inhibits the complex of CSNK1A1/129073328 [CSNK1A] + CTNNB1 by phosphorylation.
- CTNNB1 activates TCF7 group (TCF7, TCF7L1, TCF7L2, LEF1).
- TCF7 group induces expression of MYC and CCND1.
- Retinoate/9-cis-Retinoic acid activates the complex of RARB + RXRA/RXRB/RXRG (this link is lost in the disease state).
- TP53 has lost its interaction with CDKN1A, GADD45G/GADD45A/GADD45B, BAX, BAK1, DDB2 and POLK.
- EGF activates the complex of ERBB2 + EGFR.
- The complex of ERBB2 + EGFR activates SHC1 group (SHC1, SHC2, SHC3, SHC4) and PIK3CD group (PIK3CD, PIK3CA, PIK3CB, PIK3R2, PIK3R3, PIK3R1).
- SHC1 group activates GRB2.
- GRB2 activates SOS1/129064134 [SOS].
- SOS1/129064134 [SOS] activates HRAS/KRAS/NRAS.
- HRAS/KRAS/NRAS activates ARAF/BRAF/RAF1.
- ARAF/BRAF/RAF1 activates MAP2K1/MAP2K2 by phosphorylation.
- MAP2K1/MAP2K2 activates MAPK3/MAPK1 by phosphorylation.
- PIK3CD group activates Phosphatidylinositol-3,4,5-trisphosphate.
- Phosphatidylinositol-3,4,5-trisphosphate activates AKT2/AKT1/AKT3.
- AKT2/AKT1/AKT3 indirectly activates MTOR.
- AKT2/AKT1/AKT3 inhibits TP53 by phosphorylation.
- TP53 inhibits BCL2.
- MTOR activates RPS6KB2/RPS6KB1.
- TERT activates DNA.
- TGFB1/TGFB2/TGFB3 activates the complex of TGFBR1 + TGFBR2.
- The complex of TGFBR1 + TGFBR2 has lost its interaction with SMAD2/SMAD3.
- SMAD2/SMAD3 binds SMAD4.
- SMAD2/SMAD3 induces expression of CDKN2B and CDKN1A (this link is lost in the disease state).
- CDKN1B inhibits CCNE2/CCNE1 (this link is lost in the disease state).
- CCNE2/CCNE1 phosphorylates RB1.
- RB1 dissociates from E2F1/E2F2/E2F3.
- CDH1 binds CTNNA3/CTNNA1/CTNNA2 and JUP.
- CDH1 binds CTNNB1 (missing interaction).
- HGF activates MET.
- MET activates GRB2 and GAB1.
- GAB1 activates PIK3CD group.
- AKT2/AKT1/AKT3 inhibits GSK3B.
- FGF1 group (FGF1, FGF2, FGF4, FGF3, FGF17, FGF9, FGF8, FGF7, FGF5, FGF20, FGF16, FGF10, FGF22, FGF18, FGF6, FGF19, FGF21, FGF23) activates FGFR2.
- FGFR2 activates GRB2 and GAB1.
- TERT activates DNA.
- TP53 induces expression of CDKN1A, GADD45G/GADD45A/GADD45B, BAX, BAK1, DDB2 and POLK (this link is lost in the disease state).

[Genes]
- CDX2 (129073412): homeobox protein CDX-2 [K22234]
- MUC2 (129068443): LOW QUALITY PROTEIN: mucin-2 [K10955]
- CDH17 (129084136): cadherin-17 [K06811]
- REG4 (129063708): regenerating islet-derived protein 4 [K22244]
- ABCB1 (129063076): ATP-dependent translocase ABCB1 [K05658; EC 7.6.2.2]
- SHH (129071477): sonic hedgehog protein isoform X1 [K11988]
- TP53 (129072290): cellular tumor antigen p53 [K04451]
- CDKN1A (129067419): cyclin-dependent kinase inhibitor 1 [K06625]
- GADD45G (129082291): growth arrest and DNA damage-inducible protein GADD45 gamma [K04402]
- GADD45A (129069921): growth arrest and DNA damage-inducible protein GADD45 alpha [K04402]
- GADD45B (129081112): growth arrest and DNA damage-inducible protein GADD45 beta [K04402]
- BAX (129082924): apoptosis regulator BAX [K02159]
- BAK1 (129066993): bcl-2 homologous antagonist/killer [K14021]
- DDB2 (129081434): DNA damage-binding protein 2 [K10140]
- POLK (129074622): DNA polymerase kappa isoform X1 [K03511; EC 2.7.7.7]
- RARB (129087946): retinoic acid receptor beta isoform X1 [K08528]
- RXRA (129079171): retinoic acid receptor RXR-alpha isoform X1 [K08524]
- RXRB (129067366): retinoic acid receptor RXR-beta isoform X1 [K08525]
- RXRG (129082073): retinoic acid receptor RXR-gamma [K08526]
- WNT1 (129084670): proto-oncogene Wnt-1 [K03209]
- WNT2 (129063195): protein Wnt-2 [K00182]
- WNT2B (129063930): protein Wnt-2b [K00182]
- WNT3 (129071521): proto-oncogene Wnt-3 [K00312]
- WNT3A (129079093): protein Wnt-3a [K00312]
- WNT4 (129068971): protein Wnt-4 [K00408]
- WNT5A (129088518): protein Wnt-5a [K00444]
- WNT5B (129073424): protein Wnt-5b [K00444]
- WNT6 (129080635): protein Wnt-6 [K00445]
- WNT7B (129077914): protein Wnt-7b [K00572]
- WNT7A (129071686): protein Wnt-7a [K00572]
- WNT8B (129077118): protein Wnt-8b [K00714]
- WNT8A (129066317): protein Wnt-8a [K00714]
- WNT9B (129071596): protein Wnt-9b [K01064]
- WNT9A (129079070): protein Wnt-9a isoform X1 [K01064]
- WNT10B (129084671): protein Wnt-10b [K01357]
- WNT10A (129080634): protein Wnt-10a [K01357]
- WNT11 (129072640): protein Wnt-11 [K01384]
- WNT16 (129062854): protein Wnt-16 [K01558]
- FZD1 (129063044): frizzled-1 [K02432]
- FZD7 (129080422): frizzled-7 [K02432]
- FZD2 (129086682): frizzled-2 [K02235]
- FZD3 (129072540): frizzled-3 [K02329]
- FZD4 (129072819): frizzled-4 [K02354]
- FZD8 (129086008): frizzled-8 [K02375]
- FZD5 (129080389): frizzled-5 [K02375]
- FZD6 (129084260): frizzled-6 isoform X1 [K02376]
- FZD9 (129083423): frizzled-9 [K02842]
- FZD10 (129087122): frizzled-10 [K02842]
- LRP5 (129068530): low-density lipoprotein receptor-related protein 5 [K03068]
- LRP6 (129085017): low-density lipoprotein receptor-related protein 6 isoform X1 [K03068]
- DVL3 (129077014): segment polarity protein dishevelled homolog DVL-3 [K02353]
- DVL2 (129072308): segment polarity protein dishevelled homolog DVL-2 isoform X1 [K02353]
- DVL1 (129079202): segment polarity protein dishevelled homolog DVL-1 isoform X1 [K02353]
- FRAT1 (129077272): proto-oncogene FRAT1 [K03069]
- FRAT2 (129077273): GSK-3-binding protein FRAT2 [K03096]
- GSK3B (129069640): glycogen synthase kinase-3 beta isoform X1 [K03083; EC 2.7.11.26]
- AXIN1 (129081256): axin-1 isoform X1 [K02157]
- AXIN2 (129070231): axin-2 isoform X1 [K04385]
- APC2 (129081677): adenomatous polyposis coli protein 2 isoform X1 [K02085]
- APC (129083908): adenomatous polyposis coli protein isoform X1 [K02085]
- CTNNB1 (129088214): catenin beta-1 isoform X1 [K02105]
- CSNK1A1 (129066556): casein kinase I isoform X1 [K08957; EC 2.7.11.1]
- 129073328: casein kinase 1, alpha [K08957; EC 2.7.11.1]
- TCF7 (129066685): transcription factor 7 isoform X1 [K02620]
- TCF7L1 (129073949): transcription factor 7-like 1 [K04490]
- TCF7L2 (129077183): transcription factor 7-like 2 isoform X1 [K04491]
- LEF1 (129085299): lymphoid enhancer-binding factor 1 isoform X1 [K04492]
- MYC (129084081): myc proto-oncogene protein [K04377]
- CCND1 (129068523): G1/S-specific cyclin-D1 [K04503]
- TERT (129074407): telomerase reverse transcriptase [K11126; EC 2.7.7.49]
- EGF (129085287): pro-epidermal growth factor isoform X1 [K04357]
- EGFR (129068919): epidermal growth factor receptor isoform X1 [K04361; EC 2.7.10.1]
- ERBB2 (129087036): receptor tyrosine-protein kinase erbB-2 [K05083; EC 2.7.10.1]
- SHC1 (129062405): SHC-transforming protein 1 [K06279]
- SHC2 (129072430): SHC-transforming protein 2 [K17447]
- SHC3 (129082357): SHC-transforming protein 3 [K17448]
- SHC4 (129064266): SHC-transforming protein 4 [K17449]
- GRB2 (129086587): growth factor receptor-bound protein 2 [K04364]
- 129064134: son of sevenless [K03099]
- SOS1 (129066034): son of sevenless homolog 1 isoform X1 [K03099]
- HRAS (129073113): GTPase HRas isoform X1 [K02833]
- KRAS (129084969): GTPase KRas isoform X1 [K07827]
- NRAS (129063946): GTPase NRas [K07828]
- ARAF (129065223): serine/threonine-protein kinase A-Raf isoform X1 [K08845; EC 2.7.11.1]
- BRAF (129062984): serine/threonine-protein kinase B-raf isoform X1 [K04365; EC 2.7.11.1]
- RAF1 (129088423): RAF proto-oncogene serine/threonine-protein kinase isoform X1 [K04366; EC 2.7.11.1]
- MAP2K1 (129064157): dual specificity mitogen-activated protein kinase kinase 1 [K04368; EC 2.7.12.2]
- MAP2K2 (129078155): dual specificity mitogen-activated protein kinase kinase 2 [K04369; EC 2.7.12.2]
- MAPK3 (129078069): mitogen-activated protein kinase 3 [K04371; EC 2.7.11.24]
- MAPK1 (129086248): mitogen-activated protein kinase 1 [K04371; EC 2.7.11.24]
- PIK3CD (129075675): phosphatidylinositol 4,5-bisphosphate 3-kinase catalytic subunit delta isoform isoform X1 [K00922; EC 2.7.1.153]
- PIK3CA (129076577): phosphatidylinositol 4,5-bisphosphate 3-kinase catalytic subunit alpha isoform [K00922; EC 2.7.1.153]
- PIK3CB (129088291): phosphatidylinositol 4,5-bisphosphate 3-kinase catalytic subunit beta isoform [K00922; EC 2.7.1.153]
- PIK3R2 (129074969): phosphatidylinositol 3-kinase regulatory subunit beta [K02649]
- PIK3R3 (129069407): phosphatidylinositol 3-kinase regulatory subunit gamma isoform X1 [K02649]
- PIK3R1 (129074590): phosphatidylinositol 3-kinase regulatory subunit alpha isoform X1 [K02649]
- AKT2 (129076641): RAC-beta serine/threonine-protein kinase [K04456; EC 2.7.11.1]
- AKT1 (129066231): RAC-alpha serine/threonine-protein kinase [K04456; EC 2.7.11.1]
- AKT3 (129073033): RAC-gamma serine/threonine-protein kinase [K04456; EC 2.7.11.1]
- MTOR (129075656): serine/threonine-protein kinase mTOR [K07203; EC 2.7.11.1]
- RPS6KB2 (129068535): ribosomal protein S6 kinase beta-2 isoform X1 [K04688; EC 2.7.11.1]
- RPS6KB1 (129071563): ribosomal protein S6 kinase beta-1 isoform X1 [K04688; EC 2.7.11.1]
- BCL2 (129078764): apoptosis regulator Bcl-2 isoform X1 [K02161]
- MLH1 (129087856): DNA mismatch repair protein Mlh1 [K08734]
- CDKN1B (129085013): cyclin-dependent kinase inhibitor 1B [K06624]
- CCNE2 (129084214): G1/S-specific cyclin-E2 [K06626]
- CCNE1 (129068119): G1/S-specific cyclin-E1 [K06626]
- RB1 (129080865): retinoblastoma-associated protein isoform X1 [K06618]
- E2F1 (129070474): transcription factor E2F1 [K17454]
- E2F2 (129068981): transcription factor E2F2 [K09389]
- E2F3 (129085787): transcription factor E2F3 [K06620]
- TGFB1 (129076675): transforming growth factor beta-1 proprotein [K13375]
- TGFB2 (129072973): transforming growth factor beta-2 proprotein isoform X1 [K13376]
- TGFB3 (129065729): transforming growth factor beta-3 proprotein [K13377]
- TGFBR1 (129079398): TGF-beta receptor type-1 [K04674; EC 2.7.11.30]
- TGFBR2 (129088202): TGF-beta receptor type-2 [K04388; EC 2.7.11.30]
- SMAD2 (129078704): mothers against decapentaplegic homolog 2 [K04500]
- SMAD3 (129064154): mothers against decapentaplegic homolog 3 [K23605]
- SMAD4 (129078725): mothers against decapentaplegic homolog 4 [K04501]
- CDKN2B (129082183): cyclin-dependent kinase 4 inhibitor B [K04685]
- CDH1 (129075248): cadherin-1 [K05689]
- CTNNA3 (129069949): catenin alpha-3 [K05691]
- CTNNA1 (129066646): catenin alpha-1 [K05691]
- CTNNA2 (129073940): catenin alpha-2 isoform X1 [K05691]
- JUP (129086957): junction plakoglobin [K10056]
- HGF (129063396): hepatocyte growth factor [K05460]
- MET (129063382): hepatocyte growth factor receptor isoform X1 [K05099; EC 2.7.10.1]
- FGF1 (129066585): fibroblast growth factor 1 [K18496]
- FGF2 (129061435): LOW QUALITY PROTEIN: fibroblast growth factor 2 [K18497]
- FGF4 (129068332): fibroblast growth factor 4 [K04358]
- FGF3 (129068458): fibroblast growth factor 3 [K04358]
- FGF17 (129074873): fibroblast growth factor 17 isoform X1 [K04358]
- FGF9 (129082327): fibroblast growth factor 9 [K04358]
- FGF8 (129077291): fibroblast growth factor 8 isoform X1 [K04358]
- FGF7 (129064258): fibroblast growth factor 7 [K04358]
- FGF5 (129084108): fibroblast growth factor 5 [K04358]
- FGF20 (129064694): fibroblast growth factor 20 [K04358]
- FGF16 (129065350): fibroblast growth factor 16 [K04358]
- FGF10 (129071959): fibroblast growth factor 10 [K04358]
- FGF22 (129072488): LOW QUALITY PROTEIN: fibroblast growth factor 22 [K04358]
- FGF18 (129066345): fibroblast growth factor 18 [K04358]
- FGF6 (129074224): fibroblast growth factor 6 [K04358]
- FGF19 (129068333): fibroblast growth factor 19 [K22603]
- FGF21 (129082796): fibroblast growth factor 21 [K22429]
- FGF23 (129074223): fibroblast growth factor 23 [K22428]
- FGFR2 (129077222): fibroblast growth factor receptor 2 isoform X1 [K05093; EC 2.7.10.1]
- GAB1 (129062066): GRB2-associated-binding protein 1 isoform X1 [K09593]

[Compounds on the reference map, across all species]
DNA; Retinoate; Phosphatidylinositol-3,4,5-trisphosphate; 9-cis-Retinoic acid

[Related pathways]
- MAPK signaling pathway; Cell cycle; p53 signaling pathway; PI3K-Akt signaling pathway; Wnt signaling pathway; TGF-beta signaling pathway; Adherens junction
